CTP biosynthesis via de novo pathway in Aspergillus niger CBS 513.88

Class: Pyrimidine metabolism. Proteins placed by automatic annotation (unreviewed entries).

Sub-pathway: CTP from UDP
Step 2 of 2: CTP synthase (glutamine hydrolyzing) (EC 6.3.4.2). Genes: An03g01310 (A2QFZ4)
  UTP + L-glutamine + ATP + H2O = CTP + L-glutamate + ADP + phosphate + 2 H(+) [RHEA:26426]
